Menaquinone biosynthesis in Mycobacterium engbaekii

Class: Quinol/quinone metabolism. Proteins placed by automatic annotation (unreviewed entries).

Sub-pathway: menaquinol from 1,4-dihydroxy-2-naphthoate
Step 1 of 2: 1,4-dihydroxy-2-naphthoate polyprenyltransferase (EC 2.5.1.74). Genes: menA (AWC02_07550, A0A1X1TWH9)
  an all-trans-polyprenyl diphosphate + 1,4-dihydroxy-2-naphthoate + H(+) = a 2-demethylmenaquinol + CO2 + diphosphate [RHEA:26478]
Step 2 of 2: demethylmenaquinone methyltransferase (EC 2.1.1.163). Genes: menG (AWC02_07650, A0A1X1TX18)
  a 2-demethylmenaquinol + S-adenosyl-L-methionine = a menaquinol + S-adenosyl-L-homocysteine + H(+) [RHEA:42640]

Not placed at a step:
Member: o-succinylbenzoate synthase (EC 4.2.1.113). Genes: menC (AWC02_07620, A0A1X1TWJ2)
  (1R,6R)-6-hydroxy-2-succinyl-cyclohexa-2,4-diene-1-carboxylate = 2-succinylbenzoate + H2O [RHEA:10196]
Member: 2-succinyl-5-enolpyruvyl-6-hydroxy-3-cyclohexene-1-carboxylic-acid synthase (EC 2.2.1.9). Genes: menD (AWC02_07635, A0A1X1TX33)
  isochorismate + 2-oxoglutarate + H(+) = 5-enolpyruvoyl-6-hydroxy-2-succinyl-cyclohex-3-ene-1-carboxylate + CO2 [RHEA:25593]
Member: 1,4-dihydroxy-2-naphthoyl-CoA synthase (EC 4.1.3.36). Genes: menB (AWC02_07615, A0A1X1TWJ3)
  2-succinylbenzoyl-CoA + H(+) = 1,4-dihydroxy-2-naphthoyl-CoA + H2O [RHEA:26562]
